Organism: Vineibacter terrae. Proteins placed by automatic annotation (unreviewed entries).

Member: phenylacetate--CoA ligase (EC 6.2.1.30). Genes: paaF (FHP25_37500, A0A5C8P9A8)
  2-phenylacetate + ATP + CoA = phenylacetyl-CoA + AMP + diphosphate [RHEA:20956]

Pathway: phenylacetate degradation (aromatic compound metabolism) in Vineibacter terrae.
